Ubiquinone biosynthesis in Halocynthiibacter styelae

Class: Cofactor biosynthesis. Proteins placed by automatic annotation (unreviewed entries).

Member: 4-hydroxybenzoate polyprenyltransferase (EC 2.5.1.39). Genes: ubiA (H1D41_08695, A0A8J7ICT0)
  all-trans-octaprenyl diphosphate + 4-hydroxybenzoate = 4-hydroxy-3-(all-trans-octaprenyl)benzoate + diphosphate [RHEA:27782]
Member: 2-methoxy-6-polyprenyl-1,4-benzoquinol methylase (EC 2.1.1.201); demethylmenaquinone methyltransferase (EC 2.1.1.163). Genes: ubiE (H1D41_16695, A0A8J7IFQ6)
  a 2-methoxy-6-(all-trans-polyprenyl)benzene-1,4-diol + S-adenosyl-L-methionine = a 5-methoxy-2-methyl-3-(all-trans-polyprenyl)benzene-1,4-diol + S-adenosyl-L-homocysteine + H(+) [RHEA:28286]
  a 2-demethylmenaquinol + S-adenosyl-L-methionine = a menaquinol + S-adenosyl-L-homocysteine + H(+) [RHEA:42640]
Member: 3-demethylubiquinol 3-O-methyltransferase (EC 2.1.1.64); 2-polyprenyl-6-hydroxyphenol methylase (EC 2.1.1.222). Genes: ubiG (H1D41_09960, A0A8J7LL40)
  a 3-demethylubiquinol + S-adenosyl-L-methionine = a ubiquinol + S-adenosyl-L-homocysteine + H(+) [RHEA:44380]
  a 3-(all-trans-polyprenyl)benzene-1,2-diol + S-adenosyl-L-methionine = a 2-methoxy-6-(all-trans-polyprenyl)phenol + S-adenosyl-L-homocysteine + H(+) [RHEA:31411]
Other members. Genes: ubiB (H1D41_16700, A0A8J7IE86), H1D41_06440 (A0A8J7IQ79), H1D41_13905 (A0A8J7ISH4)
